1,4-dihydroxy-2-naphthoate biosynthesis in Denitrobacterium detoxificans

Class: Quinol/quinone metabolism. Proteins placed by automatic annotation (unreviewed entries).

Sub-pathway: 1,4-dihydroxy-2-naphthoate from chorismate
Step 2 of 7: 2-succinyl-5-enolpyruvyl-6-hydroxy-3-cyclohexene-1-carboxylic-acid synthase (EC 2.2.1.9). Genes: menD (SAMN02910314_00177, A0A1H8PIH3)
  isochorismate + 2-oxoglutarate + H(+) = 5-enolpyruvoyl-6-hydroxy-2-succinyl-cyclohex-3-ene-1-carboxylate + CO2 [RHEA:25593]
Step 6 of 7: 1,4-dihydroxy-2-naphthoyl-CoA synthase (EC 4.1.3.36). Genes: menB (SAMN02910314_00175, A0A172S0A6)
  2-succinylbenzoyl-CoA + H(+) = 1,4-dihydroxy-2-naphthoyl-CoA + H2O [RHEA:26562]

Not placed at a step:
Other members. Genes: SAMN02910314_00174 (A0A172S028)
